Biotin biosynthesis in Citricoccus muralis P2

Genome GCF_029637705.1 (Actinomycetota); 5 of 8 orthologous groups present.

- UbiE, Ubiquinone/menaquinone biosynthesis C-methylase UbiE/MenG (COG2226): P8192_RS02775 (WP_278158319.1, 260 aa), P8192_RS05735 (WP_278159237.1, 269 aa), P8192_RS09045 (WP_278156399.1, 244 aa), P8192_RS14055 (WP_278157620.1, 247 aa)
- CypX, Cytochrome P450 (COG2124; EC 1.14.14.46): P8192_RS02935 (WP_278158371.1, 399 aa), P8192_RS09035 (WP_278156395.1, 400 aa), P8192_RS12765 (WP_278157395.1, 347 aa), P8192_RS13935 (WP_278157599.1, 434 aa), P8192_RS13970 (WP_278157606.1, 1078 aa)
- BioA, Adenosylmethionine-8-amino-7-oxononanoate aminotransferase (COG0161; EC 2.6.1.62): P8192_RS14230 (WP_278157655.1, 433 aa)
- BioB, Biotin synthase (COG0502; EC 2.8.1.6): P8192_RS09660 (WP_278156587.1, 395 aa)
- BirA2, Biotin-protein ligase (COG0340; EC 6.3.4.15): P8192_RS04975 (WP_278158981.1, 311 aa)
Not found in this genome: BioW (COG1424), BioF (COG0156), BioD (COG0132)
